Organism: Quercus lobata
Source: MapMan bin assignment (PLAZA 5.0)

Factor (3):
- LOC115993802 (Helicase protein with RING/U-box domain-containing protein)
- QL07p012138
- RAD5 (DNA/RNA helicase protein)

Factor (3):
- QL01p000579
- QL01p000485
- LOC115988319 (helicase-like transcription factor CHR28)

MapMan bin: Chromatin organisation > nucleosome remodeling > other chromatin remodeling activities > Rad5/16-like group
Identifier: 12.4.8.3
Parent bin: Chromatin organisation > nucleosome remodeling > other chromatin remodeling activities
Child terms with annotated genes: Chromatin organisation > nucleosome remodeling > other chromatin remodeling activities > Rad5/16-like group > chromatin remodeling factor (Rad5) (3); Chromatin organisation > nucleosome remodeling > other chromatin remodeling activities > Rad5/16-like group > chromatin remodeling factor (Ris1) (3)
